One subsystem of EMBL GEMs Ferrimonas senticii DSM 18821, a genome-scale metabolic model of Ferrimonas senticii DSM 18821: 4 reactions and 3 genes.
The model file names no subsystems; reactions are grouped by the subsystem or pathway that their identifiers have in BiGG, VMH, KEGG or MetaCyc, so a group may be only a fragment of its pathway.

- H2O + 2-Hydroxyhepta-2-4-dienedioate -> 4-Hydroxy-2-ketopimelate in the cytosol. 2hh24dd hydratase, encoded by WP_028115230.1.
- 4-Hydroxy-2-ketopimelate -> Pyruvate + Succinic semialdehyde in the cytosol. 4h2kpi Lyase (EC 4.1.2.52), encoded by WP_051201789.1.
- 5-Carboxymethyl-2-hydroxymuconate -> 5-Carboxy-2-oxohept-3-enedioate in the cytosol. 5 carboxymethyl 2 hydroxymuconate delta isomerase (EC 5.3.3.10), encoded by WP_028115231.1.
- O2 + 3-4-Dihydroxyphenylacetate -> H+ + 2-Hydroxy-5-carboxymethylmuconate-Semialdehyde in the cytosol. 3 4 dihydroxyphenylacetate 2 3 dioxygenase (EC 1.13.11.15), no gene assigned.

Subsystem: 4 hydroxyphenylacetate catabolism